GMP biosynthesis via salvage pathway in Desulfosarcina alkanivorans

Class: Purine metabolism. Proteins placed by automatic annotation (unreviewed entries).

Other members. Genes: gpt (DSCA_07700, A0A5K7YFN1)
